Photobacterium_phosphoreum_S22_bc18_testmultiplegenomes (TheMEMOLab/SalmonMicrobialGenomeAtlas_SMGA): Aminosugar metabolism
Organism: Photobacterium phosphoreum
15 reactions and 19 genes.

- N-acetylneuraminate → N-acetyl-D-mannosamine + Pyruvate in the cytosol. N-Acetylneuraminate lyase (EC 4.1.3.3), encoded by Photobacterium_phosphoreum_S22_bc18__testmultiplegenomes.RAST.CDS.4156.
- N-acetyl-D-mannosamine + ATP → N-acetyl-D-mannosamine 6-phosphate(2-) + ADP + H+ in the cytosol. N-Acetyl-D-Mannosamine Kinase (EC 2.7.1.60), encoded by Photobacterium_phosphoreum_S22_bc18__testmultiplegenomes.RAST.CDS.4153.
- N-acetyl-D-mannosamine 6-phosphate(2-) ⇌ N-acetyl-D-glucosamine 6-phosphate(2-) in the cytosol. N-acetylmannosamine 6-phosphate epimerase (EC 5.1.3.9), encoded by Photobacterium_phosphoreum_S22_bc18__testmultiplegenomes.RAST.CDS.4154.
- N-acetyl-D-glucosamine 6-phosphate(2-) + H2O → Acetate + D-Glucosamine 6-phosphate in the cytosol. N-Acetylglucosamine-6-Phosphate Deacetylase (EC 3.5.1.25), encoded by Photobacterium_phosphoreum_S22_bc18__testmultiplegenomes.RAST.CDS.3761 or Photobacterium_phosphoreum_S22_bc18__testmultiplegenomes.RAST.CDS.4163.
- D-Glucosamine 6-phosphate + H2O → D-Fructose 6-phosphate + Ammonium in the cytosol. Glucosamine-6-Phosphate Deaminase (EC 3.5.99.6), encoded by Photobacterium_phosphoreum_S22_bc18__testmultiplegenomes.RAST.CDS.424.
- D-Fructose 6-phosphate + L-glutamine → D-Glucosamine 6-phosphate + L-glutamate in the cytosol. Glutamine-Fructose-6-Phosphate Transaminase (EC 2.6.1.16), encoded by Photobacterium_phosphoreum_S22_bc18__testmultiplegenomes.RAST.CDS.2613.
- H2O + UDP-N-acetyl-alpha-D-glucosamine(2-) ⇌ N-acetyl-D-mannosamine + H+ + UDP in the cytosol. UDP-N-acetyl-D-glucosamine 2-epimerase (Hydrolysis) (EC 3.2.1.183, 5.1.3.14, 5.1.3.7), encoded by Photobacterium_phosphoreum_S22_bc18__testmultiplegenomes.RAST.CDS.1830.
- N-Acetyl-D-galactosamine 6-phosphate + H2O → Acetate + D-galactosamine-6-phosphate in the cytosol. N-acetylgalactosamine-6-phosphate amidohydrolase, encoded by Photobacterium_phosphoreum_S22_bc18__testmultiplegenomes.RAST.CDS.3761 or Photobacterium_phosphoreum_S22_bc18__testmultiplegenomes.RAST.CDS.4163.
- N,N-diacetylchitobiose + H2O ⇌ 2 N-acetyl-D-glucosamine in the cytosol. Hexosaminidase (EC 3.2.1.52), encoded by Photobacterium_phosphoreum_S22_bc18__testmultiplegenomes.RAST.CDS.3754 or Photobacterium_phosphoreum_S22_bc18__testmultiplegenomes.RAST.CDS.426 or Photobacterium_phosphoreum_S22_bc18__testmultiplegenomes.RAST.CDS.3017.
- N-acetyl-D-glucosamine + ATP → N-acetyl-D-glucosamine 6-phosphate(2-) + ADP + H+ in the cytosol. N-Acetylglucosamine Kinase (EC 2.7.1.59), encoded by Photobacterium_phosphoreum_S22_bc18__testmultiplegenomes.RAST.CDS.1203.
- N-Acetyl-D-glucosamine 1-phosphate + H+ + UTP → Diphosphate + UDP-N-acetyl-alpha-D-glucosamine(2-) in the cytosol. UDP-N-Acetylglucosamine Diphosphorylase (EC 2.7.7.23), encoded by Photobacterium_phosphoreum_S22_bc18__testmultiplegenomes.RAST.CDS.2611 and Photobacterium_phosphoreum_S22_bc18__testmultiplegenomes.RAST.CDS.2611.
- UDP-N-acetyl-alpha-D-glucosamine(2-) ⇌ UDP-N-acetyl-D-mannosamine in the cytosol. UDP-N-acetylglucosamine 2-epimerase (EC 5.1.3.14), encoded by Photobacterium_phosphoreum_S22_bc18__testmultiplegenomes.RAST.CDS.1830.
- UDP-N-acetyl-alpha-D-glucosamine(2-) ⇌ UDP-N-acetyl-D-galactosamine(2-) in the cytosol. UDP-N-Acetylglucosamine 4-Epimerase (EC 5.1.3.2, 5.1.3.7), encoded by Photobacterium_phosphoreum_S22_bc18__testmultiplegenomes.RAST.CDS.1828.
- (R)-3-Hydroxytetradecanoyl-[acyl-carrier protein] + UDP-N-acetyl-alpha-D-glucosamine(2-) ⇌ acyl carrier protein + UDP-3-O-(3-hydroxytetradecanoyl)-N-acetylglucosamine in the cytosol. UDP-N-acetylglucosamine acyltransferase (EC 2.3.1.129), encoded by Photobacterium_phosphoreum_S22_bc18__testmultiplegenomes.RAST.CDS.2002 or (Photobacterium_phosphoreum_S22_bc18__testmultiplegenomes.RAST.CDS.4345 or Photobacterium_phosphoreum_S22_bc18__testmultiplegenomes.RAST.CDS.1609 or Photobacterium_phosphoreum_S22_bc18__testmultiplegenomes.RAST.CDS.4344).
- Phosphoenolpyruvate + UDP-N-acetyl-alpha-D-glucosamine(2-) ⇌ phosphate + UDP-N-acetyl-3-O-(1-carboxyvinyl)-D-glucosamine in the cytosol. UDP-N-acetylglucosamine 1-carboxyvinyltransferase (EC 2.5.1.7), encoded by Photobacterium_phosphoreum_S22_bc18__testmultiplegenomes.RAST.CDS.2251.

Genes: Photobacterium_phosphoreum_S22_bc18__testmultiplegenomes.RAST.CDS.1203, Photobacterium_phosphoreum_S22_bc18__testmultiplegenomes.RAST.CDS.4156, Photobacterium_phosphoreum_S22_bc18__testmultiplegenomes.RAST.CDS.3761, Photobacterium_phosphoreum_S22_bc18__testmultiplegenomes.RAST.CDS.4163, Photobacterium_phosphoreum_S22_bc18__testmultiplegenomes.RAST.CDS.3754, Photobacterium_phosphoreum_S22_bc18__testmultiplegenomes.RAST.CDS.426, Photobacterium_phosphoreum_S22_bc18__testmultiplegenomes.RAST.CDS.3017, Photobacterium_phosphoreum_S22_bc18__testmultiplegenomes.RAST.CDS.4154, Photobacterium_phosphoreum_S22_bc18__testmultiplegenomes.RAST.CDS.4153, Photobacterium_phosphoreum_S22_bc18__testmultiplegenomes.RAST.CDS.424, Photobacterium_phosphoreum_S22_bc18__testmultiplegenomes.RAST.CDS.2613, Photobacterium_phosphoreum_S22_bc18__testmultiplegenomes.RAST.CDS.1830, Photobacterium_phosphoreum_S22_bc18__testmultiplegenomes.RAST.CDS.1828, Photobacterium_phosphoreum_S22_bc18__testmultiplegenomes.RAST.CDS.2002, Photobacterium_phosphoreum_S22_bc18__testmultiplegenomes.RAST.CDS.4345, Photobacterium_phosphoreum_S22_bc18__testmultiplegenomes.RAST.CDS.1609, Photobacterium_phosphoreum_S22_bc18__testmultiplegenomes.RAST.CDS.4344, Photobacterium_phosphoreum_S22_bc18__testmultiplegenomes.RAST.CDS.2251, Photobacterium_phosphoreum_S22_bc18__testmultiplegenomes.RAST.CDS.2611